A KEGG organism pathway
Organism: Mus musculus (house mouse) (Eukaryotes > Animals > Mammals > Rodents) (part 2 of 2)

Genes:
Gm23238 (115489085): U1 spliceosomal RNA [K14276]
Gm22082 (115489090): U1 spliceosomal RNA
Gm25023 (115489157): U6 spliceosomal RNA [K14280]
Gm24535 (115489158): U6 spliceosomal RNA [K14280]
Gm22062 (115489159): U6 spliceosomal RNA [K14280]
Gm24491 (115489160): U6 spliceosomal RNA
Gm23461 (115489161): U6 spliceosomal RNA
Gm25257 (115489162): U6 spliceosomal RNA
Gm22746 (115489163): U6 spliceosomal RNA
Gm26314 (115489164): U6 spliceosomal RNA [K14280]
Gm24522 (115489165): U6 spliceosomal RNA
Gm24268 (115489166): U6 spliceosomal RNA [K14280]
Gm26065 (115489167): U6 spliceosomal RNA
Gm26111 (115489168): U6 spliceosomal RNA
Gm25078 (115489169): U6 spliceosomal RNA
Gm25851 (115489170): U6 spliceosomal RNA
Gm26437 (115489171): U6 spliceosomal RNA
Gm26441 (115489173): U6 spliceosomal RNA [K14280]
Gm22359 (115489174): U6 spliceosomal RNA
Gm22287 (115489175): U6 spliceosomal RNA
Gm23378 (115489176): U6 spliceosomal RNA
Gm23516 (115489178): U6 spliceosomal RNA [K14280]
Gm25006 (115489179): U6 spliceosomal RNA
Gm25629 (115489180): U6 spliceosomal RNA [K14280]
Gm22294 (115489181): U6 spliceosomal RNA
Gm25061 (115489182): U6 spliceosomal RNA
Gm25797 (115489183): U6 spliceosomal RNA
Gm23794 (115489184): U6 spliceosomal RNA [K14280]
Gm22351 (115489187): U6 spliceosomal RNA
Gm23656 (115489188): U6 spliceosomal RNA
Gm25047 (115489189): U6 spliceosomal RNA
Gm22783 (115489190): U6 spliceosomal RNA
Gm23958 (115489191): U6 spliceosomal RNA
Gm25332 (115489192): U6 spliceosomal RNA
Gm23124 (115489193): U6 spliceosomal RNA
Gm26000 (115489194): U6 spliceosomal RNA
Gm23199 (115489195): U6 spliceosomal RNA
Gm23258 (115489196): U6 spliceosomal RNA
Gm22090 (115489197): U6 spliceosomal RNA
Gm25828 (115489199): U6 spliceosomal RNA
Gm22139 (115489200): U6 spliceosomal RNA
Gm26099 (115489202): U6 spliceosomal RNA
Gm23901 (115489203): U6 spliceosomal RNA
Gm23322 (115489237): U1 spliceosomal RNA [K14276]
Gm24624 (115489241): U1 spliceosomal RNA
Gm24622 (115489248): U1 spliceosomal RNA
Gm25481 (115489249): U1 spliceosomal RNA
Gm25421 (115489250): U1 spliceosomal RNA
Gm24038 (115489251): U1 spliceosomal RNA
Gm25728 (115489252): U1 spliceosomal RNA
Gm26312 (115489254): U1 spliceosomal RNA
Gm25202 (115489257): U2 spliceosomal RNA [K14277]
Gm26108 (115489258): U2 spliceosomal RNA [K14277]
Gm24763 (115489259): U2 spliceosomal RNA [K14277]
Gm26020 (115489260): U2 spliceosomal RNA [K14277]
Gm57682 (115489265): U2 spliceosomal RNA [K14277]
Gm22580 (115489271): U6 spliceosomal RNA [K14280]
Gm26317 (115489272): U6 spliceosomal RNA [K14280]
Gm22288 (115489273): U6 spliceosomal RNA [K14280]
Gm22057 (115489274): U6 spliceosomal RNA [K14280]
Gm25793 (115489275): U6 spliceosomal RNA [K14280]
Gm25412 (115489276): U6 spliceosomal RNA
Gm23678 (115489278): U6 spliceosomal RNA [K14280]
Gm26125 (115489279): U6 spliceosomal RNA [K14280]
Gm22550 (115489280): U6 spliceosomal RNA [K14280]
Gm25207 (115489281): U6 spliceosomal RNA [K14280]
Gm25812 (115489282): U6 spliceosomal RNA [K14280]
Gm25565 (115489306): U6 spliceosomal RNA
Gm57683 (115489320): U6 spliceosomal RNA
Gm24592 (115489324): U6 spliceosomal RNA [K14280]
Gm22578 (115489348): U6 spliceosomal RNA
Gm23462 (115489349): U6 spliceosomal RNA
Gm24712 (115489353): U6 spliceosomal RNA
Gm23552 (115489354): U6 spliceosomal RNA
Gm23977 (115489355): U6 spliceosomal RNA
Gm24072 (115489359): U6 spliceosomal RNA
Gm23318 (115489368): U6 spliceosomal RNA
Gm24381 (115489369): U6 spliceosomal RNA
Gm24002 (115489370): U6 spliceosomal RNA
Gm23405 (115489381): U1 spliceosomal RNA
Gm22975 (115489564): U6 spliceosomal RNA
Gm23970 (115489565): U6 spliceosomal RNA
Gm25081 (115489566): U6 spliceosomal RNA
Gm24461 (115489568): U6 spliceosomal RNA
Gm22245 (115489569): U6 spliceosomal RNA
Gm22572 (115489570): U6 spliceosomal RNA
Gm25147 (115489572): U6 spliceosomal RNA
Gm25879 (115489573): U6 spliceosomal RNA
Gm24892 (115489574): U6 spliceosomal RNA
Gm23463 (115489575): U6 spliceosomal RNA [K14280]
Gm23390 (115489576): U6 spliceosomal RNA
Gm25881 (115489577): U6 spliceosomal RNA
Gm22675 (115489578): U6 spliceosomal RNA
Gm22606 (115489581): U6 spliceosomal RNA
Gm24905 (115489582): U6 spliceosomal RNA
Gm22708 (115489583): U6 spliceosomal RNA
Gm23858 (115489584): U6 spliceosomal RNA
Gm25898 (115489585): U6 spliceosomal RNA
Gm25189 (115489620): U1 spliceosomal RNA [K14276]
Gm26505 (115489624): U1 spliceosomal RNA [K14276]
Gm25308 (115489626): U1 spliceosomal RNA
Gm23118 (115489647): U2 spliceosomal RNA [K14277]
Gm22005 (115489653): U4 spliceosomal RNA [K14278]
Gm26496 (115489655): U6 spliceosomal RNA [K14280]
Gm25583 (115489656): U6 spliceosomal RNA [K14280]
Gm22352 (115489657): U6 spliceosomal RNA [K14280]
Gm25516 (115489658): U6 spliceosomal RNA
Gm22306 (115489659): U6 spliceosomal RNA
Gm25258 (115489660): U6 spliceosomal RNA [K14280]
Gm25518 (115489661): U6 spliceosomal RNA
Gm26127 (115489662): U6 spliceosomal RNA [K14280]
Gm23731 (115489663): U6 spliceosomal RNA
Gm22502 (115489664): U6 spliceosomal RNA [K14280]
Gm22997 (115489665): U6 spliceosomal RNA
Gm23452 (115489666): U6 spliceosomal RNA [K14280]
Gm23369 (115489667): U6 spliceosomal RNA [K14280]
Gm23814 (115489668): U6 spliceosomal RNA [K14280]
Gm23503 (115489669): U6 spliceosomal RNA [K14280]
Gm23846 (115489670): U6 spliceosomal RNA [K14280]
Gm25512 (115489671): U6 spliceosomal RNA [K14280]
Gm23691 (115489672): U6 spliceosomal RNA
Gm26204 (115489752): U6 spliceosomal RNA [K14280]
Gm24614 (115489753): U6 spliceosomal RNA [K14280]
Gm22505 (115489754): U6 spliceosomal RNA [K14280]
Gm25080 (115489755): U6 spliceosomal RNA [K14280]
Gm23269 (115489756): U6 spliceosomal RNA
Gm23733 (115489757): U6 spliceosomal RNA [K14280]
Gm23379 (115489758): U6 spliceosomal RNA [K14280]
Gm26107 (115489759): U6 spliceosomal RNA
115489760: U6 spliceosomal RNA
Gm25755 (115489761): U6 spliceosomal RNA
Gm26166 (115489762): U6 spliceosomal RNA [K14280]
Gm22421 (115489763): U6 spliceosomal RNA
Gm23096 (115489764): U6 spliceosomal RNA [K14280]
Gm23941 (115489765): U6 spliceosomal RNA [K14280]
Gm24457 (115489766): U6 spliceosomal RNA
Gm25890 (115489767): U1 spliceosomal RNA [K14276]
Gm25132 (115489768): U6 spliceosomal RNA
Gm23725 (115489769): U6 spliceosomal RNA [K14280]
Gm22458 (115489770): U6 spliceosomal RNA [K14280]
Gm25681 (115489771): U6 spliceosomal RNA [K14280]
Gm25039 (115489772): U6 spliceosomal RNA [K14280]
Gm25199 (115489773): U6 spliceosomal RNA [K14280]
Gm22575 (115489774): U6 spliceosomal RNA
Gm22301 (115489775): U6 spliceosomal RNA
Gm24704 (115489776): U6 spliceosomal RNA
Gm25696 (115489777): U6 spliceosomal RNA
Gm22614 (115489778): U1 spliceosomal RNA [K14276]
Gm23038 (115489779): U6 spliceosomal RNA
Gm24150 (115489780): U6 spliceosomal RNA
Gm26076 (115489781): U6 spliceosomal RNA
Gm22935 (115489782): U6 spliceosomal RNA
Gm24185 (115489783): U6 spliceosomal RNA
Gm24593 (115489784): U6 spliceosomal RNA
Gm26091 (115489785): U6 spliceosomal RNA
Gm26420 (115489786): U6 spliceosomal RNA
Gm24435 (115489787): U6 spliceosomal RNA
Gm24382 (115489788): U6 spliceosomal RNA
Gm24830 (115489789): U1 spliceosomal RNA [K14276]
Gm22577 (115489790): U6 spliceosomal RNA
Gm23337 (115489791): U6 spliceosomal RNA
Gm23025 (115489793): U6 spliceosomal RNA
Gm26468 (115489794): U6 spliceosomal RNA
Gm23196 (115489795): U6 spliceosomal RNA
Gm22078 (115489796): U6 spliceosomal RNA
Gm22491 (115489797): U6 spliceosomal RNA
Gm24851 (115489799): U6 spliceosomal RNA
Gm57479 (115489800): U1 spliceosomal RNA [K14276]
Gm23686 (115489816): U1 spliceosomal RNA [K14276]
Gm24136 (115489821): U1 spliceosomal RNA [K14276]
Gm23511 (115489832): U1 spliceosomal RNA [K14276]
Gm24046 (115489840): U1 spliceosomal RNA
Gm23330 (115489842): U1 spliceosomal RNA [K14276]
Gm23376 (115489843): U1 spliceosomal RNA
Gm22826 (115489845): U1 spliceosomal RNA
Gm23796 (115489849): U1 spliceosomal RNA
Gm22043 (115489855): U1 spliceosomal RNA
Gm25796 (115489856): U1 spliceosomal RNA
Gm23054 (115489857): U1 spliceosomal RNA
Gm23850 (115489862): U1 spliceosomal RNA
Gm23467 (115489864): U1 spliceosomal RNA [K14276]
Gm26361 (115489865): U1 spliceosomal RNA [K14276]
Gm22073 (115489869): U2 spliceosomal RNA [K14277]
Gm25127 (115489876): U6 spliceosomal RNA [K14280]
Gm22798 (115489877): U6 spliceosomal RNA [K14280]
Gm25869 (115489878): U6 spliceosomal RNA [K14280]
Gm22682 (115489879): U6 spliceosomal RNA [K14280]
Gm24260 (115489880): U6 spliceosomal RNA [K14280]
Gm22295 (115489881): U6 spliceosomal RNA [K14280]
Gm24458 (115489882): U6 spliceosomal RNA [K14280]
Gm24584 (115489883): U6 spliceosomal RNA [K14280]
Gm24456 (115489884): U6 spliceosomal RNA
Gm26465 (115489885): U6 spliceosomal RNA [K14280]
Gm24099 (115490002): U6 spliceosomal RNA [K14280]
Gm23975 (115490003): U6 spliceosomal RNA
Gm22055 (115490004): U6 spliceosomal RNA
Gm24042 (115490006): U6 spliceosomal RNA
Gm23423 (115490007): U6 spliceosomal RNA
Gm22345 (115490008): U6 spliceosomal RNA
Gm22573 (115490009): U6 spliceosomal RNA
Gm26017 (115490010): U6 spliceosomal RNA
Gm26424 (115490012): U6 spliceosomal RNA
Gm25705 (115490013): U6 spliceosomal RNA
Gm24697 (115490014): U6 spliceosomal RNA
Gm24762 (115490015): U6 spliceosomal RNA [K14280]
Gm25323 (115490016): U6 spliceosomal RNA
Gm24796 (115490017): U6 spliceosomal RNA
Gm24468 (115490018): U6 spliceosomal RNA
Gm24234 (115490019): U6 spliceosomal RNA
Gm26049 (115490020): U6 spliceosomal RNA
Gm25637 (115490021): U6 spliceosomal RNA
Gm24965 (115490022): U6 spliceosomal RNA
Gm23354 (115490023): U6 spliceosomal RNA
Gm22605 (115490024): U6 spliceosomal RNA
Gm25623 (115490025): U6 spliceosomal RNA
Gm25827 (115490026): U6 spliceosomal RNA
Gm25600 (115490028): U6 spliceosomal RNA
Gm26084 (115490029): U6 spliceosomal RNA
Gm22221 (115490031): U6 spliceosomal RNA
Gm25982 (115490032): U6 spliceosomal RNA
Gm22042 (115490033): U1 spliceosomal RNA [K14276]
Gm25581 (115490042): U1 spliceosomal RNA [K14276]
Gm23540 (115490045): U1 spliceosomal RNA
Gm23738 (115490060): U1 spliceosomal RNA
Gm24152 (115490063): U1 spliceosomal RNA
Gm25004 (115490064): U1 spliceosomal RNA
Gm24977 (115490065): U1 spliceosomal RNA
Gm25938 (115490066): U1 spliceosomal RNA
Gm25124 (115490075): U1 spliceosomal RNA
Gm25899 (115490084): U4 spliceosomal RNA
Gm25270 (115490086): U4 spliceosomal RNA
Gm23287 (115490087): U5 spliceosomal RNA [K14279]
Gm23143 (115490088): U5 spliceosomal RNA [K14279]
Gm25099 (115490089): U5 spliceosomal RNA [K14279]
Gm24978 (115490090): U6 spliceosomal RNA [K14280]
Gm24967 (115490091): U6 spliceosomal RNA [K14280]
Gm22092 (115490092): U6 spliceosomal RNA [K14280]
Gm25173 (115490093): U6 spliceosomal RNA [K14280]
Gm26138 (115490094): U6 spliceosomal RNA
Gm23412 (115490095): U6 spliceosomal RNA [K14280]
Gm23148 (115490096): U6 spliceosomal RNA
Gm24317 (115490097): U6 spliceosomal RNA [K14280]
Gm25137 (115490098): U6 spliceosomal RNA [K14280]
Gm23138 (115490099): U6 spliceosomal RNA
Gm22685 (115490100): U6 spliceosomal RNA [K14280]
Gm24448 (115490101): U6 spliceosomal RNA [K14280]
Gm26335 (115490220): U6 spliceosomal RNA
Gm22583 (115490221): U6 spliceosomal RNA
Gm26285 (115490222): U6 spliceosomal RNA
Gm22618 (115490223): U6 spliceosomal RNA
Gm25525 (115490224): U6 spliceosomal RNA
Gm24897 (115490225): U6 spliceosomal RNA [K14280]
Gm25937 (115490226): U6 spliceosomal RNA [K14280]
Gm24121 (115490227): U6 spliceosomal RNA [K14280]
Gm22740 (115490228): U6 spliceosomal RNA
Gm24538 (115490229): U6 spliceosomal RNA [K14280]
Gm24097 (115490230): U6 spliceosomal RNA
Gm22887 (115490231): U6 spliceosomal RNA
Gm24311 (115490232): U6 spliceosomal RNA [K14280]
Gm22716 (115490233): U6 spliceosomal RNA
Gm23932 (115490234): U6 spliceosomal RNA
Gm23570 (115490235): U6 spliceosomal RNA [K14280]
Gm22974 (115490236): U6 spliceosomal RNA
Gm26072 (115490237): U6 spliceosomal RNA
Gm22779 (115490239): U6 spliceosomal RNA
Gm25918 (115490240): U6 spliceosomal RNA
Gm24839 (115490241): U6 spliceosomal RNA
Gm23312 (115490243): U6 spliceosomal RNA
Gm22929 (115490245): U6 spliceosomal RNA
Gm24502 (115490246): U6 spliceosomal RNA
Gm24304 (115490249): U6 spliceosomal RNA
Gm24131 (115490250): U6 spliceosomal RNA
Gm24878 (115490251): U6 spliceosomal RNA
Gm26411 (115490252): U6 spliceosomal RNA
Gm23331 (115490255): U6 spliceosomal RNA
Gm25335 (115490258): U6 spliceosomal RNA
Gm25521 (115490261): U6 spliceosomal RNA
Gm24626 (115490280): U1 spliceosomal RNA
Gm25513 (115490286): U1 spliceosomal RNA
Gm22656 (115490287): U1 spliceosomal RNA
Gm23458 (115490288): U1 spliceosomal RNA
Gm24524 (115490294): U1 spliceosomal RNA
Gm24671 (115490298): U1 spliceosomal RNA [K14276]
Gm23838 (115490300): U1 spliceosomal RNA
Gm25721 (115490301): U1 spliceosomal RNA
Gm24623 (115490304): U2 spliceosomal RNA [K14277]
Gm57747 (115490310): U2 spliceosomal RNA [K14277]
Gm24407 (115490316): U4 spliceosomal RNA [K14278]
Gm24265 (115490317): U4 spliceosomal RNA [K14278]
Gm25284 (115490318): U4 spliceosomal RNA
Gm22249 (115490319): U4 spliceosomal RNA
Gm25211 (115490323): U6 spliceosomal RNA [K14280]
Gm23092 (115490324): U6 spliceosomal RNA [K14280]
Gm24242 (115490325): U6 spliceosomal RNA [K14280]
Gm22450 (115490326): U6 spliceosomal RNA [K14280]
Gm23712 (115490327): U6 spliceosomal RNA
Gm25672 (115490328): U6 spliceosomal RNA [K14280]
Gm25473 (115490329): U6 spliceosomal RNA [K14280]
Gm22308 (115490330): U6 spliceosomal RNA [K14280]
Gm23151 (115490331): U6 spliceosomal RNA [K14280]
Gm23013 (115490447): U6 spliceosomal RNA
Gm24947 (115490448): U6 spliceosomal RNA
Gm25205 (115490449): U6 spliceosomal RNA
Gm26008 (115490450): predicted gene, 26008
Gm22212 (115490451): U6 spliceosomal RNA
Gm26373 (115490453): U6 spliceosomal RNA
Gm26022 (115490454): U6 spliceosomal RNA
Gm22621 (115490455): U6 spliceosomal RNA
Gm23035 (115490456): U6 spliceosomal RNA
Gm22321 (115490457): U6 spliceosomal RNA
Gm23231 (115490458): U6 spliceosomal RNA
Gm25818 (115490478): U1 spliceosomal RNA [K14276]
Gm22155 (115490484): U1 spliceosomal RNA
Gm26264 (115490485): U1 spliceosomal RNA [K14276]
Gm23510 (115490486): U1 spliceosomal RNA [K14276]
Gm25589 (115490487): U1 spliceosomal RNA
Gm23727 (115490488): U1 spliceosomal RNA
Gm23485 (115490489): U1 spliceosomal RNA
Gm22283 (115490497): U1 spliceosomal RNA
Gm26105 (115490501): U2 spliceosomal RNA [K14277]
Gm22418 (115490508): U6 spliceosomal RNA
Gm25737 (115490509): U6 spliceosomal RNA [K14280]
Gm26058 (115490510): U6 spliceosomal RNA [K14280]
Gm23924 (115490511): U6 spliceosomal RNA [K14280]
Gm24565 (115490512): U6 spliceosomal RNA [K14280]
Gm25021 (115490513): U6 spliceosomal RNA [K14280]
Gm25327 (115490514): U6 spliceosomal RNA [K14280]
Gm23648 (115490515): U6 spliceosomal RNA [K14280]
Gm26501 (115490516): U6 spliceosomal RNA
Gm22363 (115490517): U6 spliceosomal RNA [K14280]
Gm23002 (115490518): U6 spliceosomal RNA [K14280]
Gm22828 (115490519): U6 spliceosomal RNA
Gm24536 (115490520): U6 spliceosomal RNA
Gm24611 (115490521): U6 spliceosomal RNA
Gm23625 (115490523): U6 spliceosomal RNA
Gm23851 (115490524): U6 spliceosomal RNA
Gm26011 (115490526): U6 spliceosomal RNA
Gm22591 (115490527): U6 spliceosomal RNA
Aqr (11834): RNA helicase aquarius isoform a [K12874]
118568469: NHP2-like protein 1 [K12845]
Dhx15 (13204): ATP-dependent RNA helicase DHX15 isoform 2 [K12820; EC 5.6.2.6]
Ddx5 (13207): probable ATP-dependent RNA helicase DDX5 [K12823; EC 5.6.2.7]
Srsf10 (14105): serine/arginine-rich splicing factor 10 isoform 2 [K12900]
Hnrnpc (15381): heterogeneous nuclear ribonucleoproteins C1/C2 isoform 1 [K12884]
Hnrnpa1 (15382): heterogeneous nuclear ribonucleoprotein A1 isoform a [K12741]
Hnrnpk (15387): heterogeneous nuclear ribonucleoprotein K isoform 2 [K12886]
Hspa8 (15481): heat shock cognate 71 kDa protein isoform 1 [K03283]
Hspa1l (15482): heat shock 70 kDa protein 1-like [K03283]
Hspa1b (15511): heat shock 70 kDa protein 1B [K03283]
Magoh (17149): protein mago nashi homolog [K12877]
Prpf8 (192159): pre-mRNA-processing-splicing factor 8 [K12856]
Casc3 (192160): protein CASC3 [K14323]
Eif4a3 (192170): eukaryotic initiation factor 4A-III [K13025; EC 5.6.2.7]
Slu7 (193116): pre-mRNA-splicing factor SLU7 [K12819]
Hspa1a (193740): heat shock 70 kDa protein 1A [K03283]
Rbmx (19655): RNA-binding motif protein, X chromosome [K12885]
Rnu1a1 (19842): U1a1 small nuclear RNA [K14276]
Rnu1b1 (19844): U1b1 small nuclear RNA [K14276]
Rnu1b2 (19845): U1b2 small nuclear RNA [K14276]
Rnu1b6 (19847): U1b6 small nuclear RNA [K14276]
Rnu2-10 (19848): U2 small nuclear RNA 10 [K14277]
Rnu6 (19862): U6 small nuclear RNA [K14280]
Sf3a2 (20222): splicing factor 3A subunit 2 [K12826]
Sart1 (20227): U4/U6.U5 tri-snRNP-associated protein 1 [K11984]
Srsf2 (20382): serine/arginine-rich splicing factor 2 [K12891]
Srsf3 (20383): serine/arginine-rich splicing factor 3 [K12892]
Srsf5 (20384): serine/arginine-rich splicing factor 5 isoform 1 [K12893]
Tra2b (20462): transformer-2 protein homolog beta isoform 1 [K12897]
Eftud2 (20624): 116 kDa U5 small nuclear ribonucleoprotein component isoform a [K12852]
Snrpc (20630): U1 small nuclear ribonucleoprotein C isoform 1 [K11095]
Snrnp70 (20637): U1 small nuclear ribonucleoprotein 70 kDa [K11093]
Snrpb (20638): small nuclear ribonucleoprotein-associated protein B isoform 1 [K11086]
Snrpb2 (20639): U2 small nuclear ribonucleoprotein B'' [K11094]
Snrpd1 (20641): small nuclear ribonucleoprotein Sm D1 [K11087]
Snrpe (20643): small nuclear ribonucleoprotein E [K11097]
Snu13 (20826): NHP2-like protein 1 [K12845]
Rbmx2 (209003): RNA-binding motif protein, X-linked 2 [K13107]
Gpkow (209416): G-patch domain and KOW motifs-containing protein [K13101]
Ddx46 (212880): probable ATP-dependent RNA helicase DDX46 [K12811; EC 5.6.2.7]
Bud13 (215051): BUD13 homolog [K13106]
Alyref (21681): THO complex subunit 4 [K12881]
Dhx8 (217207): ATP-dependent RNA helicase DHX8 [K12818; EC 5.6.2.6]
U2af2 (22185): splicing factor U2AF 65 kDa subunit isoform 1 [K12837]
Srsf7 (225027): serine/arginine-rich splicing factor 7 isoform 3 [K12896]
Thoc1 (225160): THO complex subunit 1 isoform 1 [K12878]
Sf1 (22668): splicing factor 1 isoform 1 [K13095]
Hnrnpa3 (229279): heterogeneous nuclear ribonucleoprotein A3 isoform a [K12741]
Prpf38a (230596): pre-mRNA-splicing factor 38A [K12849]
Bud31 (231889): protein BUD31 homolog isoform 1 [K12873]
U2af1l4 (233073): splicing factor U2AF 26 kDa subunit [K12836]
Fus (233908): RNA-binding protein FUS isoform 1 [K13098]
Pcbp1 (23983): poly(rC)-binding protein 1 [K12889]
Txnl4a (27366): thioredoxin-like protein 4A isoform a [K12859]
Lsm2 (27756): U6 snRNA-associated Sm-like protein LSm2 isoform 2 [K12621]
Cherp (27967): calcium homeostasis endoplasmic reticulum protein isoform 2 [K12841]
Prpf19 (28000): pre-mRNA-processing factor 19 isoform 2 [K10599; EC 2.3.2.27]
Usp39 (28035): ubiquitin carboxyl-terminal hydrolase 39 isoform 1 [K12847]
Sf3b2 (319322): splicing factor 3B subunit 2 isoform 1 [K12829]
Snrnp200 (320632): U5 small nuclear ribonucleoprotein 200 kDa helicase [K12854; EC 5.6.2.6]
Thoc2 (331401): THO complex subunit 2 [K12879]
Gm5161 (382099): U1 small nuclear ribonucleoprotein A-like [K11091]
Thoc6 (386612): THO complex subunit 6 homolog [K13175]
Gm17748 (433064): peptidyl-prolyl cis-trans isomerase H-like [K09567; EC 5.2.1.8]
Ncbp1 (433702): nuclear cap-binding protein subunit 1 isoform 1 [K12882]
Gm5576 (434050): eukaryotic initiation factor 4A-III-like [K13025; EC 5.6.2.7]
Lsm4 (50783): U6 snRNA-associated Sm-like protein LSm4 isoform 2 [K12623]
Hnrnpu (51810): heterogeneous nuclear ribonucleoprotein U [K12888]
Plrg1 (53317): pleiotropic regulator 1 [K12862]
Snrpa (53607): U1 small nuclear ribonucleoprotein A [K11091]
Ddx39b (53817): spliceosome RNA helicase Ddx39b [K12812; EC 5.6.2.7]
Hnrnpa1l2-ps2 (545091): uncharacterized protein LOC545091 [K12741]
Gm5848 (545531): small nuclear ribonucleoprotein Sm D2-like [K11096]
Prpf40b (54614): pre-mRNA-processing factor 40 homolog B isoform 1 [K12821]
Pqbp1 (54633): polyglutamine-binding protein 1 [K12865]
Rp9 (55934): retinitis pigmentosa 9 protein homolog [K19604]
Alyref2 (56009): aly/REF export factor 2 [K12881]
Ppie (56031): peptidyl-prolyl cis-trans isomerase E [K09564; EC 5.2.1.8]
Tcerg1 (56070): transcription elongation regulator 1 isoform 1 [K12824]
Prpf40a (56194): pre-mRNA-processing factor 40 homolog A isoform 2 [K12821]
Acin1 (56215): apoptotic chromatin condensation inducer in the nucleus isoform 2 [K12875]
Srsf4 (57317): serine/arginine-rich splicing factor 4 isoform a [K12893]
Isy1 (57905): pre-mRNA-splicing factor ISY1 homolog isoform 2 [K12870]
Wbp11 (60321): WW domain-binding protein 11 [K12866]
Rbm8a (60365): RNA-binding protein 8A isoform a [K12876]
Alyreffm14 (627488): RNA and export factor-binding protein 2-like
Alyreffm15 (637578): RNA and export factor-binding protein 2-like
Dhx38 (64340): pre-mRNA-splicing factor ATP-dependent RNA helicase PRP16 [K12815; EC 5.6.2.6]
Sf3b6 (66055): splicing factor 3B subunit 6 [K12833]
Cwc15 (66070): spliceosome-associated protein CWC15 homolog [K12863]
Lsm7 (66094): U6 snRNA-associated Sm-like protein LSm7 isoform 4 [K12626]
Ppih (66101): peptidyl-prolyl cis-trans isomerase H isoform 2 [K09567; EC 5.2.1.8]
Sf3b5 (66125): splicing factor 3B subunit 5 [K12832]
Thoc7 (66231): THO complex subunit 7 homolog isoform 1 [K13176]
Snw1 (66354): SNW domain-containing protein 1 [K06063]
Lsm5 (66373): U6 snRNA-associated Sm-like protein LSm5 [K12624]
Magohb (66441): protein mago nashi homolog 2 isoform 2 [K12877]
Zmat2 (66492): zinc finger matrin-type protein 2 [K12848]
Snrnp40 (66585): U5 small nuclear ribonucleoprotein 40 kDa protein [K12857]
Snrnp27 (66618): U4/U6.U5 small nuclear ribonucleoprotein 27 kDa protein [K12846]
Ctnnbl1 (66642): beta-catenin-like protein 1 [K12864]
Gm8587 (667350): U1 small nuclear ribonucleoprotein A-like [K11091]
Alyreffm13 (667692): RNA and export factor-binding protein 2-like
Rbm22 (66810): pre-mRNA-splicing factor RBM22 [K12872]
Eif4a3l1 (668137): uncharacterized protein LOC668137 [K13025; EC 5.6.2.7]
Cdc5lrt5 (668198): cell division cycle 5-like protein [K12860]
Cdc5lrt6 (668203): cell division cycle 5-like protein [K12860]
Cdc5lrt7 (668205): cell division cycle 5-like protein [K12860]
Cdc5lrt8 (668209): cell division cycle 5-like protein [K12860]
Cdc5lrt9 (668213): cell division cycle 5-like protein [K12860]
Cdc5lrt10 (668216): cell division cycle 5-like protein [K12860]
Crnkl1 (66877): crooked neck-like protein 1 [K12869]
Prpf38b (66921): pre-mRNA-splicing factor 38B isoform 1 [K12850]
Rbm25 (67039): RNA-binding protein 25 isoform 2 [K12822]
Prpf18 (67229): pre-mRNA-splicing factor 18 isoform 2 [K12817]
Snrpd3 (67332): small nuclear ribonucleoprotein Sm D3 [K11088]
Xab2 (67439): pre-mRNA-splicing factor SYF1 [K12867]
Sf3a1 (67465): splicing factor 3A subunit 1 [K12825]
Cwc25 (67480): pre-mRNA-splicing factor CWC25 homolog [K28450]
Lsm3 (67678): U6 snRNA-associated Sm-like protein LSm3 [K12622]
U2surp (67958): U2 snRNP-associated SURP motif-containing protein isoform 1 [K12842]
Puf60 (67959): poly(U)-binding-splicing factor PUF60 isoform a [K12838]
Srsf6 (67996): serine/arginine-rich splicing factor 6 [K12893]
Snrpg (68011): small nuclear ribonucleoprotein G [K11099]
Ncbp2 (68092): nuclear cap-binding protein subunit 2 [K12883]
Bcas2 (68183): pre-mRNA-splicing factor SPF27 isoform 1 [K12861]
Phf5a (68479): PHD finger-like domain-containing protein 5A [K12834]
Syf2 (68592): pre-mRNA-splicing factor SYF2 [K12868]
Ppil1 (68816): peptidyl-prolyl cis-trans isomerase-like 1 [K12733; EC 5.2.1.8]
Prpf6 (68879): pre-mRNA-processing factor 6 [K12855]
Snrpa1 (68981): U2 small nuclear ribonucleoprotein A' [K11092]
Prpf31 (68988): U4/U6 small nuclear ribonucleoprotein Prp31 isoform 1 [K12844]
Dhx16 (69192): pre-mRNA-splicing factor ATP-dependent RNA helicase DHX16 [K12813; EC 5.6.2.6]
Snrpf (69878): small nuclear ribonucleoprotein F [K11098]
Prpf4 (70052): U4/U6 small nuclear ribonucleoprotein Prp4 [K12662]
Prpf3 (70767): U4/U6 small nuclear ribonucleoprotein Prp3 [K12843]
Cdc5l (71702): cell division cycle 5-like protein [K12860]
Cdc40 (71713): pre-mRNA-processing factor 17 [K12816]
Ddx42 (72047): ATP-dependent RNA helicase DDX42 isoform a [K12835; EC 5.6.2.7]
Ccdc12 (72654): coiled-coil domain-containing protein 12 [K12871]
Yju2 (72886): splicing factor YJU2 [K28527]
Thoc3 (73666): THO complex subunit 3 [K12880]
Ddx23 (74351): probable ATP-dependent RNA helicase DDX23 [K12858; EC 5.6.2.7]
Sf3a3 (75062): splicing factor 3A subunit 3 [K12827]
Smndc1 (76479): survival of motor neuron-related-splicing factor 30 isoform 1 [K12839]
Lsm8 (76522): LSM8 homolog, U6 small nuclear RNA associated [K12627]
Snip1 (76793): smad nuclear-interacting protein 1 isoform 1 [K13108]
Hnrnpm (76936): heterogeneous nuclear ribonucleoprotein M isoform a [K12887]
Rbm17 (76938): splicing factor 45 isoform 1 [K12840]
Lsm6 (78651): U6 snRNA-associated Sm-like protein LSm6 [K12625]
Sf3b1 (81898): splicing factor 3B subunit 1 [K12828]
Rnu5g (97418): RNA, U5G small nuclear [K14279]

Name of this pathway: Spliceosome - Mus musculus (house mouse)
KEGG pathway mmu03040
